# saccharopinuria pathway

Organism: Chlorocebus sabaeus
Source: Rat Genome Database Pathway Ontology annotations
Evidence codes: ISO sequence orthology

Saccharopinuria, also known as hyperlysinemia type II, is an autosomal recessive condition due to alteration in metabolic pathways of lysine and its derivatives.

Genes annotated directly: ISO from SMPDB (13):
- AADAT (aminoadipate aminotransferase)
- AASS (aminoadipate-semialdehyde synthase)
- ACAT1 (acetyl-CoA acetyltransferase 1)
- ALDH7A1 (aldehyde dehydrogenase 7 family member A1)
- DHTKD1 (dehydrogenase E1 and transketolase domain containing 1)
- DLD (dihydrolipoamide dehydrogenase)
- DLST (dihydrolipoamide S-succinyltransferase)
- ECHS1 (enoyl-CoA hydratase, short chain 1)
- GCDH (glutaryl-CoA dehydrogenase)
- HADH (hydroxyacyl-CoA dehydrogenase)
- PIPOX (pipecolic acid and sarcosine oxidase)
- SLC25A2 (solute carrier family 25 member 2)
- SLC7A2 (solute carrier family 7 member 2)

Identifier: PW:0001703
Synonyms: alpha-aminoadipic semialdehyde synthase deficiency pathway; hyperlysinemia type II pathway; saccharopine dehydrogenase deficiency pathway; saccharopinuria disease pathway
Parent terms: is a hyperlysinemia pathway
